Pathway: Aminoacyl-tRNA biosynthesis - Helianthus annuus (common sunflower)
KEGG pathway han00970
Organism: Helianthus annuus (common sunflower) (Eukaryotes > Plants > Eudicots > Daisy family)
The steps and any description are KEGG's general ones. This genome's genes are matched to them by orthology.
Class: Genetic Information Processing > Translation

Reactions
  L-Tyrosine => L-Tyrosyl-tRNA(Tyr). ATP + L-Tyrosine + tRNA(Tyr) <=> AMP + Diphosphate + L-Tyrosyl-tRNA(Tyr) (R02918, EC 6.1.1.1). Catalysed by tyrosyl-tRNA synthetase: 110873062, 110885309.
  L-Alanine => L-Alanyl-tRNA. ATP + L-Alanine + tRNA(Ala) <=> AMP + Diphosphate + L-Alanyl-tRNA (R03038, EC 6.1.1.7). Catalysed by alanyl-tRNA synthetase: 110890326, 110926487.
  L-Arginine => L-Arginyl-tRNA(Arg). ATP + L-Arginine + tRNA(Arg) <=> AMP + Diphosphate + L-Arginyl-tRNA(Arg) (R03646, EC 6.1.1.19). Catalysed by arginyl-tRNA synthetase: 110906664, 110912046, 110930198, 110930199.
  L-Asparagine => L-Asparaginyl-tRNA(Asn). ATP + L-Asparagine + tRNA(Asn) <=> AMP + Diphosphate + L-Asparaginyl-tRNA(Asn) (R03648, EC 6.1.1.22). Catalysed by asparaginyl-tRNA synthetase: 110865618, 110879861, 110884133, 110918898, 110930570.
  L-Asparaginyl-tRNA(Asn) => L-Aspartyl-tRNA(Asn). L-Asparaginyl-tRNA(Asn) + L-Glutamate + Orthophosphate + ADP <=> L-Aspartyl-tRNA(Asn) + L-Glutamine + ATP + H2O (R04212, EC 6.3.5.6). Catalysed by aspartyl-tRNA(Asn)/glutamyl-tRNA(Gln) amidotransferase subunit A: 110897344; aspartyl-tRNA(Asn)/glutamyl-tRNA(Gln) amidotransferase subunit B: 110878052; aspartyl-tRNA(Asn)/glutamyl-tRNA(Gln) amidotransferase subunit C: 110922068.
  L-Cysteine => L-Cysteinyl-tRNA(Cys). ATP + L-Cysteine + tRNA(Cys) <=> AMP + Diphosphate + L-Cysteinyl-tRNA(Cys) (R03650, EC 6.1.1.16). Catalysed by cysteinyl-tRNA synthetase: 110918748, 110925686.
  L-Glutamine => Glutaminyl-tRNA. ATP + L-Glutamine + tRNA(Gln) <=> AMP + Diphosphate + Glutaminyl-tRNA (R03652, EC 6.1.1.18). Catalysed by glutaminyl-tRNA synthetase: 110895011, 110918193.
  Glutaminyl-tRNA => L-Glutamyl-tRNA(Gln). Glutaminyl-tRNA + L-Glutamate + Orthophosphate + ADP <=> L-Glutamyl-tRNA(Gln) + L-Glutamine + ATP + H2O (R03905, EC 6.3.5.7). Catalysed by aspartyl-tRNA(Asn)/glutamyl-tRNA(Gln) amidotransferase subunit A: 110897344; aspartyl-tRNA(Asn)/glutamyl-tRNA(Gln) amidotransferase subunit B: 110878052; aspartyl-tRNA(Asn)/glutamyl-tRNA(Gln) amidotransferase subunit C: 110922068.
  Glycine => Glycyl-tRNA(Gly). ATP + Glycine + tRNA(Gly) <=> AMP + Diphosphate + Glycyl-tRNA(Gly) (R03654, EC 6.1.1.14). Catalysed by glycyl-tRNA synthetase: 110920890; glycyl-tRNA synthetase: 110918243.
  L-Histidine => L-Histidyl-tRNA(His). ATP + L-Histidine + tRNA(His) <=> AMP + Diphosphate + L-Histidyl-tRNA(His) (R03655, EC 6.1.1.21). Catalysed by histidyl-tRNA synthetase: 110868298, 110904462.
  L-Isoleucine => L-Isoleucyl-tRNA(Ile). ATP + L-Isoleucine + tRNA(Ile) <=> AMP + Diphosphate + L-Isoleucyl-tRNA(Ile) (R03656, EC 6.1.1.5). Catalysed by isoleucyl-tRNA synthetase: 110886307, 110930032.
  L-Leucine => L-Leucyl-tRNA. ATP + L-Leucine + tRNA(Leu) <=> AMP + Diphosphate + L-Leucyl-tRNA (R03657, EC 6.1.1.4). Catalysed by leucyl-tRNA synthetase: 110890364, 110895577, 110918312.
  L-Lysine => L-Lysyl-tRNA. ATP + L-Lysine + tRNA(Lys) <=> AMP + Diphosphate + L-Lysyl-tRNA (R03658, EC 6.1.1.6). Catalysed by lysyl-tRNA synthetase, class II: 110868906, 110877480, 110898738.
  L-Methionine => L-Methionyl-tRNA. ATP + L-Methionine + tRNA(Met) <=> AMP + Diphosphate + L-Methionyl-tRNA (R03659, EC 6.1.1.10). Catalysed by methionyl-tRNA synthetase: 110877764, 110912340, 110927324.
  L-Methionyl-tRNA + 10-Formyltetrahydrofolate <=> Tetrahydrofolate + N-Formylmethionyl-tRNA (R03940, EC 2.1.2.9). Catalysed by methionyl-tRNA formyltransferase: 110878963.
  L-Phenylalanine => L-Phenylalanyl-tRNA(Phe). ATP + L-Phenylalanine + tRNA(Phe) <=> AMP + Diphosphate + L-Phenylalanyl-tRNA(Phe) (R03660, EC 6.1.1.20). Catalysed by phenylalanyl-tRNA synthetase alpha chain: 110894710, 110903700, 110908720; phenylalanyl-tRNA synthetase beta chain: 110879634, 110929848.
  L-Proline => L-Prolyl-tRNA(Pro). ATP + L-Proline + tRNA(Pro) <=> AMP + Diphosphate + L-Prolyl-tRNA(Pro) (R03661, EC 6.1.1.15). Catalysed by prolyl-tRNA synthetase: 110869276, 110911738, 110937560.
  L-Serine => L-Seryl-tRNA(Ser). ATP + L-Serine + tRNA(Ser) <=> AMP + Diphosphate + L-Seryl-tRNA(Ser) (R03662, EC 6.1.1.11). Catalysed by seryl-tRNA synthetase: 110868380, 110877692, 110935850.
  L-Threonine => L-Threonyl-tRNA(Thr). ATP + L-Threonine + tRNA(Thr) <=> AMP + Diphosphate + L-Threonyl-tRNA(Thr) (R03663, EC 6.1.1.3). Catalysed by threonyl-tRNA synthetase: 110886001, 110910602, 110923630.
  L-Tryptophan => L-Tryptophanyl-tRNA(Trp). ATP + L-Tryptophan + tRNA(Trp) <=> AMP + Diphosphate + L-Tryptophanyl-tRNA(Trp) (R03664, EC 6.1.1.2). Catalysed by tryptophanyl-tRNA synthetase: 110865115, 110865118, 110890012, 110921564, 110926389.
  L-Valine => L-Valyl-tRNA(Val). ATP + L-Valine + tRNA(Val) <=> AMP + Diphosphate + L-Valyl-tRNA(Val) (R03665, EC 6.1.1.9). Catalysed by valyl-tRNA synthetase: 110884193, 110905035, 110929323.
  L-Aspartate => L-Aspartyl-tRNA(Asp). tRNA(Asp) + L-Aspartate + ATP <=> L-Aspartyl-tRNA(Asp) + Diphosphate + AMP (R05577, EC 6.1.1.12). Catalysed by aspartyl-tRNA synthetase: 110918463, 110929145; aspartyl-tRNA synthetase: 110890719.
  L-Glutamate => L-Glutamyl-tRNA(Glu). tRNA(Glu) + L-Glutamate + ATP <=> L-Glutamyl-tRNA(Glu) + Diphosphate + AMP (R05578, EC 6.1.1.17). Catalysed by glutamyl-tRNA synthetase: 110904518, 110929310.
  L-Serine => L-Seryl-tRNA(Sec). ATP + L-Serine + tRNA(Sec) <=> AMP + Diphosphate + L-Seryl-tRNA(Sec) (R08218, EC 6.1.1.11). Catalysed by seryl-tRNA synthetase: 110868380, 110877692, 110935850.

Other genes on the map
  trnR-ACG (4055571): tRNA Arg [K14219]
  trnR-UCU (4055580): tRNA Arg [K14219]
  trnR-ACG (4055634): tRNA Arg [K14219]
  trnN (18250998): tRNA Asn [K14220]
  trnN-GUU (4055572): tRNA Asn [K14220]
  trnN-GUU (4055633): tRNA Asn [K14220]
  trnD (18250977): tRNA Asp [K14221]
  trnD-GUC (4055648): tRNA Asp [K14221]
  trnC (18250985): tRNA Cys [K14222]
  trnC-GCA (4055645): tRNA Cys [K14222]
  trnQ (18250990): tRNA Gln [K14223]
  trnQ-UUG (4055641): tRNA Gln [K14223]
  trnE (18250991): tRNA Glu [K14224]
  trnG (18250993): tRNA Gly [K14225]
  trnG-GCC (4055588): tRNA Gly [K14225]
  trnH (18250988): tRNA His [K14226]
  trnH-GUG (4055635): tRNA His [K14226]
  trnL-CAA (4055601): tRNA Leu [K14228]
  trnL-UAG (4055629): tRNA Leu [K14228]
  trnL-CAA (4055686): tRNA Leu [K14228]
  trnK (18250986): tRNA Lys [K14229]
  trnK (18251004): tRNA Lys [K14229]
  trnK-UUU (4055637): tRNA Lys [K14229]
  trnM (18250975): tRNA Met [K14230]
  trnfM-CAU (4055589): tRNA Met [K14230]
  trnI-CAU (4055603): tRNA Met [K14230]
  trnI-CAU (4055684): tRNA Met [K14230]
  trnM-CAU (4055706): tRNA Met [K14230]
  trnF (18250995): tRNA Phe [K14231]
  trnF-GAA (4055700): tRNA Phe [K14231]
  trnP (18250971): tRNA Pro [K14232]
  trnP-UGG (4055675): tRNA Pro [K14232]
  trnS (18250994): tRNA Ser [K14233]
  trnS-GCU (4055594): tRNA Ser [K14233]
  trnS-GCU (4055644): tRNA Ser [K14233]
  trnT-UGU (4055596): tRNA Thr [K14234]
  trnW (18250972): tRNA Trp [K14235]
  trnW-CCA (4055674): tRNA Trp [K14235]
  trnY (18251007): tRNA Tyr [K14236]
  trnY-GUA (4055678): tRNA Tyr [K14236]
  trnV-GAC (4055619): tRNA Val [K14237]
  trnV-GAC (4055666): tRNA Val [K14237]
